Phenylalanine metabolism - Cellulomonas flavigena
KEGG pathway cfl00360
Organism: Cellulomonas flavigena (Prokaryotes > Bacteria > Actinomycetota > Cellulomonas)
The steps and any description are KEGG's general ones. This genome's genes are matched to them by orthology.
Class: Metabolism > Amino acid metabolism

Reactions
trans-Cinnamate => cis-3-(3-Carboxyethenyl)-3,5-cyclohexadiene-1,2-diol. trans-Cinnamate + Oxygen + NADH + H+ <=> cis-3-(3-Carboxyethenyl)-3,5-cyclohexadiene-1,2-diol + NAD+ (R06783, EC 1.14.12.19). Catalysed by 3-phenylpropionate/trans-cinnamate dioxygenase ferredoxin reductase component: Cfla_2531; 3-phenylpropionate/trans-cinnamate dioxygenase ferredoxin component: Cfla_1673.
trans-3-Hydroxycinnamate => trans-2,3-Dihydroxycinnamate. trans-3-Hydroxycinnamate + Oxygen + NADH + H+ <=> trans-2,3-Dihydroxycinnamate + H2O + NAD+ (R06787, EC 1.14.13.127). Catalysed by 3-(3-hydroxy-phenyl)propionate hydroxylase: Cfla_0297.
3-(3-Hydroxyphenyl)propanoic acid => 3-(2,3-Dihydroxyphenyl)propanoate. 3-(3-Hydroxyphenyl)propanoic acid + Oxygen + NADH + H+ <=> 3-(2,3-Dihydroxyphenyl)propanoate + H2O + NAD+ (R06786, EC 1.14.13.127). Catalysed by 3-(3-hydroxy-phenyl)propionate hydroxylase: Cfla_0297.
Phenylpropanoate => cis-3-(Carboxy-ethyl)-3,5-cyclo-hexadiene-1,2-diol. Phenylpropanoate + Oxygen + NADH + H+ <=> cis-3-(Carboxy-ethyl)-3,5-cyclo-hexadiene-1,2-diol + NAD+ (R06782, EC 1.14.12.19). Catalysed by 3-phenylpropionate/trans-cinnamate dioxygenase ferredoxin reductase component: Cfla_2531; 3-phenylpropionate/trans-cinnamate dioxygenase ferredoxin component: Cfla_1673.
Phenylpyruvate <=> L-Phenylalanine. L-Phenylalanine + 2-Oxoglutarate <=> Phenylpyruvate + L-Glutamate (R00694, EC 2.6.1.1, 2.6.1.9). Catalysed by aspartate aminotransferase: Cfla_2679; histidinol-phosphate aminotransferase: Cfla_1613, Cfla_3395.
2-Phenylacetamide => Phenylacetic acid. 2-Phenylacetamide + H2O <=> Phenylacetic acid + Ammonia (R02540, EC 3.5.1.4). Catalysed by amidase: Cfla_2780.
